L-arginine degradation I (arginase pathway)

Organism: Corchorus capsularis
Source: CcapsularisCyc enzyme list, placed on PMN pathways by enzyme name (computationally predicted pathway/genome database)

Identifier: ARGASEDEG-PWY
Synonyms: L-arginase degradative pathway; L-glutamate biosynthesis
Pathway class: L-arginine Degradation; L-glutamate Biosynthesis
Evidence in the reference record: computational

Summary (from the reference record of this pathway):
General Background Arginase-mediated L-arginine degradation is widely distributed in the biosphere, and is found in all primary kingdoms [PMID 8759304]. The first step in this process, catalyzed by the enzyme arginase, is the hydrolysis of L-arginine to form L-ornithine and urea. There are many variations of the arginase pathway, since the fate of the products of the arginase reaction may be different in different organisms. Variants of arginase-based L-arginine-degradation pathways include arginine degradation I (arginase pathway), arginine degradation VI (arginase 2 pathway), and arginine degradation VII (arginase 3 pathway). About This Pathway This variant is the "classical" arginase pathway, having the widest distribution. The pathway is found in mammals as well as many bacteria. In this pathway L-arginine is converted into L-glutamate in a series of three steps; following the initial step, catalyzed by arginase, L-ornithine is converted to L-glutamate γ-semialdehyde by ornithine aminotransferase (OAT). L-glutamate γ-semialdehyde undergoes a spontaneous conversion to (S)-1-pyrroline-5-carboxylate, which is then converted in the third step, catalyzed by Δ-1-pyrroline-5-carboxylate dehydrogenase, to L-glutamate. In a subsequent step glutamate dehydrogenase (GDH) removes the amino group from L-glutamate, generating 2-oxoglutarate, which is fed to the TCA cycle (see glutamate degradation I). Such conversion into L-glutamate is a common route for the degradation of amino acids, including L-glutamine, L-histidine, and L-proline (see the pathways glutamine degradation I, histidine degradation I and proline degradation). In mammals, the enzymes catalyzing the reactions of this pathway are present in the mitochondrial matrix. There are two isoforms of mammalian arginases - a mitochondrial form, including the humane arginase type 2, and a cytosolic form, which includes the human arginase type 1. The cytosolic arginases, however, are believed to be involved mostly in the urea cycle (see urea cycle) [PMID 6408859], although this notion has been questioned [PMID 15050972]. Human arginases were found in many tissues, including kidney and prostate, brain, skeletal muscle, placenta, lung, mammary gland, macrophage, uterus, testis, and gut [PMID 9256072, 15050972]. In prokaryotes, this pathway is used for the catabolism of L-arginine as either a carbon or a nitrogen source. Arginases have been detected in and characterized from several species, including bacilii [PMID 2029528, 7540694], agrobacteria [PMID 3758074, 3957872], cyanobacteria [PMID 100070, 10648527], Proteus spp. [PMID 4579440], Thermus aquaticus [PMID 64178], and mycobacteria [PMID 13192096]. However, in most of these cases the fate of L-ornithine is not known [PMID 3534538]. In some cases L-arginine can can be utilized by the organism as both carbon and nitrogen source, while in others it is used only as a nitrogen source. In addition, some organisms possess the enzyme urease, which converts the urea formed by arginase into carbon monoxide and ammonia, a favorite nitrogen source. In some strains, such as Bacillus licheniformis, the pathway is subject to strong catabolite repression during growth on glucose [PMID 5674049]. In some strains, the pathway is also subject to nitrogen catabolite repression. Such regulation is species specific and is not universal [PMID 6124533]. Although this pathway was not originally believed to act in plants, later studies provided evidence for its existence [PMID 18419821, 18621980]. For example, in Pinus sylvestris (Scots pine), this pathway appears to be required to provide the glutamate that is needed for glutamine biosynthesis during the early stages of seed germination [PMID 18621980]. However, further work will be required to determine if this is the only pathway that operates in plants, or whether additional pathways such as arginine degradation VI (arginase 2 pathway) can also contribute to arginine degradation [PMID 18419821, 9576796].

Reactions in order:
1. H2O + L-arginine => urea + L-ornithine (EC 3.5.3.1; ARGINASE-RXN)
   enzyme: arginase, encoded by CCACVL1_03373
2. L-ornithine + 2-oxoglutarate => L-glutamate + L-glutamate 5-semialdehyde (EC 2.6.1.13; ORNITHINE-GLU-AMINOTRANSFERASE-RXN)
   enzyme: ornithine aminotransferase, encoded by CCACVL1_18987
3. L-glutamate 5-semialdehyde + H2O + NAD+ => L-glutamate + NADH + 2 H+ (EC 1.2.1.88; RXN-14116)
   enzyme: 1-pyrroline-5-carboxylate dehydrogenase, encoded by CCACVL1_25066, CCACVL1_21165, CCACVL1_05381

Genes (5): CCACVL1_03373, CCACVL1_18987, CCACVL1_25066, CCACVL1_21165, CCACVL1_05381
